modelBCMVA (27410/27410-2020-group-project-group-7_vibrio-natriegens): Transport, Outer Membrane
Organism: Vibrio natriegens NBRC 15636 = ATCC 14048 = DSM 759
43 reactions and 20 genes.
The model file names no subsystems; reactions are grouped by the subsystem or pathway that their identifiers have in BiGG, VMH, KEGG or MetaCyc, so a group may be only a fragment of its pathway.

1. 1,4-alpha-D-glucan transport via diffusion (extracellular to periplasm) irreversible (14GLUCANtexi), EC 2.4.1.161
   1,4-alpha-D-glucan [extracellular space] => 1,4-alpha-D-glucan [periplasm]
   Genes: WP_014235001.1

2. 3-methylbutanoic acid transport via diffusion (extracellular to periplasm) (3MBtex)
   3-Methylbutanoic acid [extracellular space] <=> 3-Methylbutanoic acid [periplasm]
   Genes: WP_014231597.1 or WP_020335677.1

3. Adenosine transport via diffusion (extracellular to periplasm) (ADNtex)
   Adenosine [extracellular space] <=> Adenosine [periplasm]
   Genes: WP_020334302.1

4. Arsenate transporter (extracellular to periplasm) (ASO4tex)
   Arsenate [extracellular space] <=> Arsenate [periplasm]
   Genes: WP_014231597.1 or WP_020335677.1

5. Benzoate transport via diffusion (extracellular to periplasm) (BZtex)
   Benzoate [extracellular space] <=> Benzoate [periplasm]
   Genes: WP_014231597.1 or WP_020335677.1

6. Chloramphenicol transport via TolC system (CMtpp)
   Chloramphenicol [periplasm] + H+ [periplasm] => H+ [cytosol] + Chloramphenicol [extracellular space]
   Genes: (WP_014230771.1 and WP_014231449.1) or (WP_014230771.1 and WP_020332918.1) or (WP_014231449.1 and WP_020332918.1) or (WP_014230771.1 and WP_014231449.1 and WP_020332918.1)

7. Cromate transport via diffusion (extracellular to periplasm) (CRO4tex)
   Chromate [extracellular space] <=> Chromate [periplasm]
   Genes: WP_014231597.1 or WP_020335677.1

8. Deoxyadenosine transport via diffusion (extracellular to periplasm) (DADNtex)
   Deoxyadenosine [extracellular space] <=> Deoxyadenosine [periplasm]
   Genes: WP_020334302.1

9. Deoxycytidine transport via diffusion (extracellular to periplasm) (DCYTtex)
   Deoxycytidine [extracellular space] <=> Deoxycytidine [periplasm]
   Genes: WP_020334302.1

10. Fatty acid (dodecanoate) transport via facilitated irreversible diffusion (extracellular to periplasm) (DDCAtexi)
   Dodecanoate (n-C12:0) [extracellular space] => Dodecanoate (n-C12:0) [periplasm]
   Genes: WP_020334905.1

11. Doxorubicin transport via TolC system (DOXRBCNtpp)
   Doxorubicin [periplasm] + H+ [periplasm] => H+ [cytosol] + Doxorubicin [extracellular space]
   Genes: (WP_014230771.1 and WP_014231449.1) or (WP_014230771.1 and WP_020332918.1) or (WP_014231449.1 and WP_020332918.1) or (WP_014230771.1 and WP_014231449.1 and WP_020332918.1)

12. Deoxyuridine transport via diffusion (extracellular to periplasm) (DURItex)
   Deoxyuridine [extracellular space] <=> Deoxyuridine [periplasm]
   Genes: WP_020334302.1

13. Ferric-dicitrate transport via ton system (extracellular) (FE3DCITtonex)
   Fe(III)dicitrate [extracellular space] + H+ [periplasm] => H+ [cytosol] + Fe(III)dicitrate [periplasm]
   Genes: (WP_014231360.1 and WP_020334031.1) or (WP_014231360.1 and WP_020334635.1 and WP_049873777.1) or (WP_014231360.1 and WP_014231361.1 and WP_020334635.1 and WP_049873777.1)

14. Fe-enterobactin transport via ton system (extracellular) (FEENTERtonex)
   Fe-enterobactin [extracellular space] + H+ [periplasm] => H+ [cytosol] + Fe-enterobactin [periplasm]
   Genes: WP_014231360.1 or (WP_014231360.1 and WP_020334635.1) or (WP_014231360.1 and WP_014231361.1 and WP_020334635.1)

15. Fusidic acid transport via TolC system (FUSAtpp)
   Fusidic acid [periplasm] + H+ [periplasm] => H+ [cytosol] + Fusidic acid [extracellular space]
   Genes: (WP_014230771.1 and WP_014231449.1) or (WP_014230771.1 and WP_020332918.1) or (WP_014231449.1 and WP_020332918.1) or (WP_014230771.1 and WP_014231449.1 and WP_020332918.1)

16. Guanine transport via diffusion (extracellular to periplasm) (GUAtex)
   Guanine [extracellular space] <=> Guanine [periplasm]
   Genes: WP_014231597.1 or WP_020334302.1 or WP_020335677.1

17. Bicarbonate transport via diffusion (extracellular to periplasm) (HCO3tex)
   Bicarbonate [extracellular space] <=> Bicarbonate [periplasm]

18. Hexadecanoate transport via facilitated irreversible diffusion (extracellular to periplasm) (HDCAtexi)
   Hexadecanoate (n-C16:0) [extracellular space] => Hexadecanoate (n-C16:0) [periplasm]
   Genes: WP_020334905.1

19. Hexadecenoate transport via facilitated irreversible diffusion (extracellular to periplasm) (HDCEAtexi)
   Hexadecenoate (n-C16:1) [extracellular space] => Hexadecenoate (n-C16:1) [periplasm]
   Genes: WP_020334905.1

20. 4-hydroxyphenylacetate transport via diffusion (extracellular to periplasm) (HPAtex)
   4-Hydroxyphenylacetate [extracellular space] <=> 4-Hydroxyphenylacetate [periplasm]
   Genes: WP_014233529.1 or WP_020333911.1 or WP_020334970.1 or WP_020335310.1

21. Inosine transport via diffusion (extracellular to periplasm) (INStex)
   Inosine [extracellular space] <=> Inosine [periplasm]
   Genes: WP_020334302.1

22. Maltohexaose transport via diffusion (extracellular to periplasm) irreversible (MALTHXtexi)
   Maltohexaose [extracellular space] => Maltohexaose [periplasm]
   Genes: WP_014235001.1

23. MaltopentaoseMaltotriose transport via diffusion (extracellular to periplasm) irreversible (MALTPTtexi)
   Maltopentaose [extracellular space] => Maltopentaose [periplasm]
   Genes: WP_014235001.1

24. MaltoseMaltotriose transport via diffusion (extracellular to periplasm) irreversible (MALTtexi)
   Maltose [extracellular space] => Maltose [periplasm]
   Genes: WP_014235001.1

25. Maltotriose transport via diffusion (extracellular to periplasm) irreversible (MALTTRtexi)
   Maltotriose [extracellular space] => Maltotriose [periplasm]
   Genes: WP_014235001.1

26. MaltotetraoseMaltotriose transport via diffusion (extracellular to periplasm) irreversible (MALTTTRtexi)
   Maltotetraose [extracellular space] => Maltotetraose [periplasm]
   Genes: WP_014235001.1

27. Minocycline transport via TolC system (MINCYCtpp)
   H+ [periplasm] + Minocycline [periplasm] => H+ [cytosol] + Minocycline [extracellular space]
   Genes: (WP_014230771.1 and WP_014231449.1) or (WP_014230771.1 and WP_020332918.1) or (WP_014231449.1 and WP_020332918.1) or (WP_014230771.1 and WP_014231449.1 and WP_020332918.1)

28. Octadecanoate transport via facilitated irreversible diffusion (extracellular to periplasm) (OCDCAtexi)
   Octadecanoate (n-C18:0) [extracellular space] => Octadecanoate (n-C18:0) [periplasm]
   Genes: WP_020334905.1

29. Octadecenoate (n-C18:1) transport via facilitated irreversible diffusion (extracellular to periplasm) (OCDCEAtexi)
   Octadecenoate (n-C18:1) [extracellular space] => Octadecenoate (n-C18:1) [periplasm]
   Genes: WP_020334905.1

30. Oxalate:Formate antiporter (extracellular to periplasm) (OXFOtex)
   Oxalate [extracellular space] <=> Oxalate [periplasm]
   Genes: WP_014231597.1 or WP_020335677.1

31. Protoheme transport irreversible out via diffusion (periplasm to extracellular) (PHEMEtiex)
   Protoheme [periplasm] => Protoheme [extracellular space]

32. Propanol transport via diffusion (extracellular to periplasm) (PPOHtex)
   1-Propanol [extracellular space] <=> 1-Propanol [periplasm]
   Genes: WP_014231597.1 or WP_020335677.1

33. Salmochelin S4 Fe III transport via ton system extracellular (SALCHS4FEtonex)
   H+ [periplasm] + Salmochelin-S4-Fe-III [extracellular space] => H+ [cytosol] + Salmochelin-S4-Fe-III [periplasm]
   Genes: (WP_014231360.1 and WP_020334635.1) or (WP_020333503.1 and WP_020334732.1) or (WP_014231360.1 and WP_014231361.1 and WP_020334635.1) or (WP_014231360.1 and WP_020333489.1 and WP_020334635.1) or (WP_014231360.1 and WP_014231361.1 and WP_020333489.1 and WP_020334635.1)

34. Toluene  outer membrane porin transport (TOLtex)
   Toluene [extracellular space] <=> Toluene [periplasm]
   Genes: WP_014231597.1 or WP_020335677.1

35. Tetradecanoate transport via facilitated irreversible diffusion (extracellular to periplasm) (TTDCAtexi)
   Tetradecanoate (n-C14:0) [extracellular space] => Tetradecanoate (n-C14:0) [periplasm]
   Genes: WP_020334905.1

36. Tetradecenoate transport via facilitated irreversible diffusion (extracellular to periplasm) (TTDCEAtexi)
   Tetradecenoate (n-C14:1) [extracellular space] => Tetradecenoate (n-C14:1) [periplasm]
   Genes: WP_020334905.1

37. Tetracycline transport via TolC system (TTRCYCtpp)
   H+ [periplasm] + Tetracycline [periplasm] => H+ [cytosol] + Tetracycline [extracellular space]
   Genes: (WP_014230771.1 and WP_014231449.1) or (WP_014230771.1 and WP_020332918.1) or (WP_014231449.1 and WP_020332918.1) or (WP_014230771.1 and WP_014231449.1 and WP_020332918.1)

38. Uridine transport via diffusion (extracellular to periplasm) (URItex)
   Uridine [extracellular space] <=> Uridine [periplasm]
   Genes: WP_020334302.1

39. Vanillate transport via diffusion  extracellular to periplasm (VANLTtex)
   Vanillate [extracellular space] <=> Vanillate [periplasm]

40. Novobiocin transport via diffusion (extracellular to periplasm) (NOVBCNtex)
   Novobiocin [extracellular space] <=> Novobiocin [periplasm]
   Genes: none (spontaneous)

41. Novobiocin transport via TolC system (NOVBCNtpp)
   H+ [periplasm] + Novobiocin [periplasm] => H+ [cytosol] + Novobiocin [extracellular space]
   Genes: (WP_014230771.1 and WP_014231449.1) or (WP_014230771.1 and WP_020332918.1) or (WP_014231449.1 and WP_020332918.1) or (WP_014230771.1 and WP_014231449.1 and WP_020332918.1)

42. Rifampin transport via diffusion (extracellular to periplasm) (RFAMPtex)
   Rifampin [extracellular space] <=> Rifampin [periplasm]
   Genes: none (spontaneous)

43. Rifampin transport via TolC system (RFAMPtpp)
   H+ [periplasm] + Rifampin [periplasm] => H+ [cytosol] + Rifampin [extracellular space]
   Genes: (WP_014230771.1 and WP_014231449.1) or (WP_014230771.1 and WP_020332918.1) or (WP_014231449.1 and WP_020332918.1) or (WP_014230771.1 and WP_014231449.1 and WP_020332918.1)